A KEGG organism pathway
Organism: Xenia sp. Carnegie-2017 (soft corals) (Eukaryotes > Animals > other Eumetazoa > Cnidarians)
Derived from the reference map by orthology, which does not show that the pathway is active here.

Reaction sequence 1 (genes listed for only part of it):
1. 5-Phospho-alpha-D-ribose 1-diphosphate + L-Glutamine => 5-Phosphoribosylamine. 5-Phosphoribosylamine + Diphosphate + L-Glutamate <=> L-Glutamine + 5-Phospho-alpha-D-ribose 1-diphosphate + H2O (R01072, EC 2.4.2.14). Catalysed by amidophosphoribosyltransferase: 124446602.
2. 5-Phosphoribosylamine => 5'-Phosphoribosylglycinamide. ATP + 5-Phosphoribosylamine + Glycine <=> ADP + Orthophosphate + 5'-Phosphoribosylglycinamide (R04144, EC 6.3.4.13). Catalysed by phosphoribosylamine--glycine ligase / phosphoribosylglycinamide formyltransferase / phosphoribosylformylglycinamidine cyclo-ligase: 124443189.
3. 5'-Phosphoribosylglycinamide => 5'-Phosphoribosyl-N-formylglycinamide. 10-Formyltetrahydrofolate + 5'-Phosphoribosylglycinamide <=> Tetrahydrofolate + 5'-Phosphoribosyl-N-formylglycinamide (R04325, EC 2.1.2.2). Catalysed by phosphoribosylamine--glycine ligase / phosphoribosylglycinamide formyltransferase / phosphoribosylformylglycinamidine cyclo-ligase: 124443189.
4. 5'-Phosphoribosyl-N-formylglycinamide => 2-(Formamido)-N1-(5'-phosphoribosyl)acetamidine. ATP + 5'-Phosphoribosyl-N-formylglycinamide + L-Glutamine + H2O <=> ADP + Orthophosphate + 2-(Formamido)-N1-(5'-phosphoribosyl)acetamidine + L-Glutamate (R04463, EC 6.3.5.3). Catalysed by phosphoribosylformylglycinamidine synthase: 124445323.
5. 2-(Formamido)-N1-(5'-phosphoribosyl)acetamidine => Aminoimidazole ribotide. ATP + 2-(Formamido)-N1-(5'-phosphoribosyl)acetamidine <=> ADP + Orthophosphate + Aminoimidazole ribotide (R04208, EC 6.3.3.1). Catalysed by phosphoribosylamine--glycine ligase / phosphoribosylglycinamide formyltransferase / phosphoribosylformylglycinamidine cyclo-ligase: 124443189.
6. Aminoimidazole ribotide => 5-Carboxyamino-1-(5-phospho-D-ribosyl)imidazole. Reaction R07404. No gene is listed for this step.
7. 5-Carboxyamino-1-(5-phospho-D-ribosyl)imidazole <=> 1-(5-Phospho-D-ribosyl)-5-amino-4-imidazolecarboxylate. Reaction R07405. No gene is listed for this step.
  Alternative to steps 6-7: Aminoimidazole ribotide <=> 1-(5-Phospho-D-ribosyl)-5-amino-4-imidazolecarboxylate. 1-(5-Phospho-D-ribosyl)-5-amino-4-imidazolecarboxylate <=> Aminoimidazole ribotide + CO2 (R04209, EC 4.1.1.21). Catalysed by phosphoribosylaminoimidazole carboxylase / phosphoribosylaminoimidazole-succinocarboxamide synthase: 124446730.
8. 1-(5-Phospho-D-ribosyl)-5-amino-4-imidazolecarboxylate <=> 1-(5'-Phosphoribosyl)-5-amino-4-(N-succinocarboxamide)-imidazole. ATP + 1-(5-Phospho-D-ribosyl)-5-amino-4-imidazolecarboxylate + L-Aspartate <=> ADP + Orthophosphate + 1-(5'-Phosphoribosyl)-5-amino-4-(N-succinocarboxamide)-imidazole (R04591, EC 6.3.2.6). Catalysed by phosphoribosylaminoimidazole carboxylase / phosphoribosylaminoimidazole-succinocarboxamide synthase: 124446730.
9. 1-(5'-Phosphoribosyl)-5-amino-4-(N-succinocarboxamide)-imidazole <=> 1-(5'-Phosphoribosyl)-5-amino-4-imidazolecarboxamide. 1-(5'-Phosphoribosyl)-5-amino-4-(N-succinocarboxamide)-imidazole <=> Fumarate + 1-(5'-Phosphoribosyl)-5-amino-4-imidazolecarboxamide (R04559, EC 4.3.2.2). Catalysed by adenylosuccinate lyase: 124447873.
10. 1-(5'-Phosphoribosyl)-5-amino-4-imidazolecarboxamide => 1-(5'-Phosphoribosyl)-5-formamido-4-imidazolecarboxamide. 10-Formyltetrahydrofolate + 1-(5'-Phosphoribosyl)-5-amino-4-imidazolecarboxamide <=> Tetrahydrofolate + 1-(5'-Phosphoribosyl)-5-formamido-4-imidazolecarboxamide (R04560, EC 2.1.2.3). Catalysed by phosphoribosylaminoimidazolecarboxamide formyltransferase / IMP cyclohydrolase: 124440067.
11. 1-(5'-Phosphoribosyl)-5-formamido-4-imidazolecarboxamide <=> IMP. IMP + H2O <=> 1-(5'-Phosphoribosyl)-5-formamido-4-imidazolecarboxamide (R01127, EC 3.5.4.10). Catalysed by phosphoribosylaminoimidazolecarboxamide formyltransferase / IMP cyclohydrolase: 124440067.

Reaction sequence 2:
1. AMP => IMP. AMP + H2O <=> IMP + Ammonia (R00181, EC 3.5.4.6). Catalysed by AMP deaminase: 124445763.
2. IMP => Inosine. IMP + H2O <=> Inosine + Orthophosphate (R01126, EC 3.1.3.5). Catalysed by 5'-nucleotidase: 124436868, 124443983; 5'-nucleotidase: 124441799.
3. From the substrate of step 1: AMP => Adenosine. AMP + H2O <=> Adenosine + Orthophosphate (R00183, EC 3.1.3.5). Catalysed by 5'-nucleotidase: 124436868, 124443983; 5'-nucleotidase: 124441799.
4. Adenosine => Inosine. Adenosine + H2O <=> Inosine + Ammonia (R01560, EC 3.5.4.4). Catalysed by adenosine deaminase: 124458859.
5. Inosine <=> Hypoxanthine. Inosine + Orthophosphate <=> Hypoxanthine + alpha-D-Ribose 1-phosphate (R01863, EC 2.4.2.1). Catalysed by purine-nucleoside phosphorylase: 124435814.
6. Hypoxanthine => Xanthine. Hypoxanthine + NAD+ + H2O <=> Xanthine + NADH + H+ (R01768, EC 1.17.1.4). Catalysed by xanthine dehydrogenase/oxidase: 124443144. Alternatively: Hypoxanthine + Oxygen + H2O <=> Xanthine + Hydrogen peroxide (R01769, EC 1.17.3.2). Catalysed by xanthine dehydrogenase/oxidase: 124443144.
7. Xanthine => Urate. Xanthine + NAD+ + H2O <=> Urate + NADH + H+ (R02103, EC 1.17.1.4). Catalysed by xanthine dehydrogenase/oxidase: 124443144. Alternatively: Xanthine + H2O + Oxygen <=> Urate + Hydrogen peroxide (R02107, EC 1.17.3.2). Catalysed by xanthine dehydrogenase/oxidase: 124443144.

Reaction sequence 3:
1. IMP => N6-(1,2-Dicarboxyethyl)-AMP. GTP + IMP + L-Aspartate <=> GDP + Orthophosphate + N6-(1,2-Dicarboxyethyl)-AMP (R01135, EC 6.3.4.4). Catalysed by adenylosuccinate synthase: 124442418.
2. N6-(1,2-Dicarboxyethyl)-AMP => AMP. N6-(1,2-Dicarboxyethyl)-AMP <=> Fumarate + AMP (R01083, EC 4.3.2.2). Catalysed by adenylosuccinate lyase: 124447873.
3. AMP <=> ADP. ATP + AMP <=> 2 ADP (R00127, EC 2.7.4.3). Catalysed by adenylate kinase: 124438717, 124448905, 124443414; adenylate kinase: 124457146; adenylate/nucleoside-diphosphate kinase: 124442482. Alternatively: Nucleoside triphosphate + AMP <=> NDP + ADP (R00333, EC 2.7.4.10). Catalysed by nucleoside-triphosphate--adenylate kinase: 124437833.
4. ADP <=> ATP. ATP + NDP <=> ADP + Nucleoside triphosphate (R00331, EC 2.7.4.6). Catalysed by nucleoside-diphosphate kinase: 124445866, 124437122, 124446675, 124447386, 124450892, 124451598, 124451599; adenylate/nucleoside-diphosphate kinase: 124442482.

Reaction sequence 4:
1. IMP => Xanthosine 5'-phosphate. IMP + NAD+ + H2O <=> Xanthosine 5'-phosphate + NADH + H+ (R01130, EC 1.1.1.205). Catalysed by IMP dehydrogenase: 124445373.
2. Xanthosine 5'-phosphate => GMP. ATP + Xanthosine 5'-phosphate + Ammonia <=> AMP + Diphosphate + GMP (R01230, EC 6.3.5.2). Catalysed by GMP synthase (glutamine-hydrolysing): 124443928. Alternatively: ATP + Xanthosine 5'-phosphate + L-Glutamine + H2O <=> AMP + Diphosphate + GMP + L-Glutamate (R01231, EC 6.3.5.2). Catalysed by GMP synthase (glutamine-hydrolysing): 124443928.
3. GMP <=> GDP. ATP + GMP <=> ADP + GDP (R00332, EC 2.7.4.8). Catalysed by guanylate kinase: 124453211.
4. GDP <=> GTP. ATP + GDP <=> ADP + GTP (R00330, EC 2.7.4.6). Catalysed by nucleoside-diphosphate kinase: 124445866, 124437122, 124446675, 124447386, 124450892, 124451598, 124451599; adenylate/nucleoside-diphosphate kinase: 124442482.

Reaction sequence 5:
1. ADP => dADP. dADP + Thioredoxin disulfide + H2O <=> Thioredoxin + ADP (R02017, EC 1.17.4.1). Catalysed by ribonucleoside-diphosphate reductase subunit M1: 124445975; ribonucleoside-diphosphate reductase subunit M2: 124440785, 124443692.
2. dADP <=> dATP. ATP + dADP <=> ADP + dATP (R01137, EC 2.7.4.6). Catalysed by nucleoside-diphosphate kinase: 124445866, 124437122, 124446675, 124447386, 124450892, 124451598, 124451599; adenylate/nucleoside-diphosphate kinase: 124442482.
3. New starting compound: GDP => dGDP. dGDP + Thioredoxin disulfide + H2O <=> GDP + Thioredoxin (R02019, EC 1.17.4.1). Catalysed by ribonucleoside-diphosphate reductase subunit M1: 124445975; ribonucleoside-diphosphate reductase subunit M2: 124440785, 124443692.
4. dGDP <=> dGTP. ATP + dGDP <=> ADP + dGTP (R01857, EC 2.7.4.6). Catalysed by nucleoside-diphosphate kinase: 124445866, 124437122, 124446675, 124447386, 124450892, 124451598, 124451599; adenylate/nucleoside-diphosphate kinase: 124442482.
5. New starting compound: CDP => dCDP. dCDP + Thioredoxin disulfide + H2O <=> Thioredoxin + CDP (R02024, EC 1.17.4.1). Catalysed by ribonucleoside-diphosphate reductase subunit M1: 124445975; ribonucleoside-diphosphate reductase subunit M2: 124440785, 124443692.
6. dCDP => dCTP. ATP + dCDP <=> ADP + dCTP (R02326, EC 2.7.4.6). Catalysed by nucleoside-diphosphate kinase: 124445866, 124437122, 124446675, 124447386, 124450892, 124451598, 124451599; adenylate/nucleoside-diphosphate kinase: 124442482.
7. New starting compound: UDP => dUDP. dUDP + Thioredoxin disulfide + H2O <=> Thioredoxin + UDP (R02018, EC 1.17.4.1). Catalysed by ribonucleoside-diphosphate reductase subunit M1: 124445975; ribonucleoside-diphosphate reductase subunit M2: 124440785, 124443692.
8. dUDP => dUTP. ATP + dUDP <=> ADP + dUTP (R02331, EC 2.7.4.6). Catalysed by nucleoside-diphosphate kinase: 124445866, 124437122, 124446675, 124447386, 124450892, 124451598, 124451599; adenylate/nucleoside-diphosphate kinase: 124442482.

Reaction sequence 6 (genes listed for only part of it):
1. GMP => Guanosine. GMP + H2O <=> Guanosine + Orthophosphate (R01227, EC 3.1.3.5). Catalysed by 5'-nucleotidase: 124436868, 124443983; 5'-nucleotidase: 124441799.
2. Guanosine <=> Guanine. Guanosine + Orthophosphate <=> Guanine + alpha-D-Ribose 1-phosphate (R02147, EC 2.4.2.1). Catalysed by purine-nucleoside phosphorylase: 124435814.
3. Guanine => Xanthine. Reaction R01676. No gene is listed for this step.
4. Xanthine => Urate. Reaction R02103 (124443144), as in step 7 of reaction sequence 2. Alternatively: Reaction R02107 (124443144), as in step 7 of reaction sequence 2.

Further reactions:
  D-Ribose 5-phosphate => 5-Phospho-alpha-D-ribose 1-diphosphate. ATP + D-Ribose 5-phosphate <=> AMP + 5-Phospho-alpha-D-ribose 1-diphosphate (R01049, EC 2.7.6.1). Catalysed by ribose-phosphate pyrophosphokinase: 124446721.
  1-(5'-Phosphoribosyl)-5-amino-4-imidazolecarboxamide <=> 5-Amino-4-imidazolecarboxyamide. 1-(5'-Phosphoribosyl)-5-amino-4-imidazolecarboxamide + Diphosphate <=> 5-Amino-4-imidazolecarboxyamide + 5-Phospho-alpha-D-ribose 1-diphosphate (R04378, EC 2.4.2.7). Catalysed by adenine phosphoribosyltransferase: 124436765.
  Hypoxanthine => IMP. IMP + Diphosphate <=> Hypoxanthine + 5-Phospho-alpha-D-ribose 1-diphosphate (R01132, EC 2.4.2.8). Catalysed by hypoxanthine phosphoribosyltransferase: 124440625.
  Adenine <=> Deoxyadenosine. Deoxyadenosine + Orthophosphate <=> Adenine + 2-Deoxy-D-ribose 1-phosphate (R02557, EC 2.4.2.1). Catalysed by purine-nucleoside phosphorylase: 124435814.
  dAMP <=> dADP. ATP + dAMP <=> ADP + dADP (R01547, EC 2.7.4.3). Catalysed by adenylate kinase: 124438717, 124448905, 124443414; adenylate kinase: 124457146; adenylate/nucleoside-diphosphate kinase: 124442482.
  dAMP <=> Deoxyadenosine. dAMP + H2O <=> Deoxyadenosine + Orthophosphate (R02088, EC 3.1.3.5, 3.1.3.89). Catalysed by 5'-nucleotidase: 124436868, 124443983; 5'-deoxynucleotidase: 124452321; 5'-nucleotidase: 124441799.
  Deoxyadenosine => Deoxyinosine. Deoxyadenosine + H2O <=> Deoxyinosine + Ammonia (R02556, EC 3.5.4.4). Catalysed by adenosine deaminase: 124458859.
  Deoxyinosine <=> Hypoxanthine. Deoxyinosine + Orthophosphate <=> Hypoxanthine + 2-Deoxy-D-ribose 1-phosphate (R02748, EC 2.4.2.1). Catalysed by purine-nucleoside phosphorylase: 124435814.
  Adenine => 8-Hydroxyadenine. Adenine + NAD+ + H2O <=> 8-Hydroxyadenine + NADH + H+ (R12987, EC 1.17.1.4). Catalysed by xanthine dehydrogenase/oxidase: 124443144.
  8-Hydroxyadenine => 2,8-Dihydroxyadenine. 8-Hydroxyadenine + NAD+ + H2O <=> 2,8-Dihydroxyadenine + NADH + H+ (R12988, EC 1.17.1.4). Catalysed by xanthine dehydrogenase/oxidase: 124443144.
  8-Hydroxyadenine => 2,8-Dihydroxyadenine. 8-Hydroxyadenine + H2O + Oxygen <=> 2,8-Dihydroxyadenine + Hydrogen peroxide (R12990, EC 1.17.3.2). Catalysed by xanthine dehydrogenase/oxidase: 124443144.
  Adenine => 8-Hydroxyadenine. Adenine + H2O + Oxygen <=> 8-Hydroxyadenine + Hydrogen peroxide (R12989, EC 1.17.3.2). Catalysed by xanthine dehydrogenase/oxidase: 124443144.
  AMP <=> Adenine. AMP + Diphosphate <=> Adenine + 5-Phospho-alpha-D-ribose 1-diphosphate (R00190, EC 2.4.2.7). Catalysed by adenine phosphoribosyltransferase: 124436765.
  Adenosine <=> AMP. ATP + Adenosine <=> ADP + AMP (R00185, EC 2.7.1.20). Catalysed by adenosine kinase: 124438443.
  Adenosine <=> Adenine. Adenosine + Orthophosphate <=> Adenine + alpha-D-Ribose 1-phosphate (R01561, EC 2.4.2.1). Catalysed by purine-nucleoside phosphorylase: 124435814.
  Xanthine => Xanthosine 5'-phosphate. Xanthosine 5'-phosphate + Diphosphate <=> Xanthine + 5-Phospho-alpha-D-ribose 1-diphosphate (R02142, EC 2.4.2.8). Catalysed by hypoxanthine phosphoribosyltransferase: 124440625.
  Xanthosine 5'-phosphate => Xanthosine. Xanthosine 5'-phosphate + H2O <=> Xanthosine + Orthophosphate (R02719, EC 3.1.3.5). Catalysed by 5'-nucleotidase: 124436868, 124443983; 5'-nucleotidase: 124441799.
  Xanthosine <=> Xanthine. Xanthosine + Orthophosphate <=> Xanthine + alpha-D-Ribose 1-phosphate (R02297, EC 2.4.2.1). Catalysed by purine-nucleoside phosphorylase: 124435814.
  ADP => AMP. ADP + H2O <=> AMP + Orthophosphate (R00122, EC 3.6.1.5). Catalysed by apyrase: 124444543.
  ATP => ADP. ATP + H2O <=> ADP + Orthophosphate (R00086, EC 3.6.1.5). Catalysed by apyrase: 124444543.
  ATP => AMP. ATP + H2O <=> AMP + Diphosphate (R00087, EC 3.6.1.9). Catalysed by ectonucleotide pyrophosphatase/phosphodiesterase family member 1/3: 124439606.
  ATP => 3',5'-Cyclic AMP. ATP <=> 3',5'-Cyclic AMP + Diphosphate (R00089, EC 4.6.1.1). Catalysed by adenylate cyclase 3: 124433348; adenylate cyclase 6: 124439835; adenylate cyclase 9: 124445488.
  3',5'-Cyclic AMP => AMP. 3',5'-Cyclic AMP + H2O <=> AMP (R00191, EC 3.1.4.17, 3.1.4.53). Catalysed by cAMP-specific phosphodiesterase 4: 124441470; dual 3',5'-cyclic-AMP and -GMP phosphodiesterase 11: 124445887, 124439677; calcium/calmodulin-dependent 3',5'-cyclic nucleotide phosphodiesterase: 124453184; cGMP-dependent 3',5'-cyclic phosphodiesterase: 124447188; high affinity cAMP-specific and IBMX-insensitive 3',5'-cyclic phosphodiesterase 8: 124433419; cAMP and cAMP-inhibited cGMP 3',5'-cyclic phosphodiesterase 10: 124441920, 124453137; cGMP-inhibited 3',5'-cyclic phosphodiesterase A: 124438326.
  GMP => IMP. IMP + Ammonia + NADP+ <=> GMP + NADPH + H+ (R01134, EC 1.7.1.7). Catalysed by GMP reductase: 124437851.
  Guanine => GMP. GMP + Diphosphate <=> Guanine + 5-Phospho-alpha-D-ribose 1-diphosphate (R01229, EC 2.4.2.8). Catalysed by hypoxanthine phosphoribosyltransferase: 124440625.
  GDP => GMP. GDP + H2O <=> GMP + Orthophosphate (R00328, EC 3.6.1.5, 3.6.1.6). Catalysed by apyrase: 124444543; ectonucleoside triphosphate diphosphohydrolase 5/6: 124452774; soluble calcium-activated nucleotidase 1: 124448475; ectonucleoside triphosphate diphosphohydrolase 4: 124444705.
  dGTP => dGMP. dGTP + H2O <=> dGMP + Diphosphate (R01855, EC 3.6.1.-). Catalysed by XTP/dITP diphosphohydrolase: 124439141.
  dGMP <=> Deoxyguanosine. dGMP + H2O <=> Deoxyguanosine + Orthophosphate (R01968, EC 3.1.3.5, 3.1.3.89). Catalysed by 5'-nucleotidase: 124436868, 124443983; 5'-deoxynucleotidase: 124452321; 5'-nucleotidase: 124441799.
  dGMP <=> dGDP. ATP + dGMP <=> ADP + dGDP (R02090, EC 2.7.4.8). Catalysed by guanylate kinase: 124453211.
  N6-Succino-2-amino-2'-deoxyadenylate => dZMP. N6-Succino-2-amino-2'-deoxyadenylate <=> dZMP + Fumarate (R12851, EC 4.3.2.2). Catalysed by adenylosuccinate lyase: 124447873.
  dZMP => dZDP. dZMP + ATP <=> dZDP + ADP (R12852, EC 2.7.4.8). Catalysed by guanylate kinase: 124453211.
  dZDP => dZTP. dZDP + ATP <=> dZTP + ADP (R12853, EC 2.7.4.6). Catalysed by nucleoside-diphosphate kinase: 124445866, 124437122, 124446675, 124447386, 124450892, 124451598, 124451599.
  Deoxyguanosine <=> Guanine. Deoxyguanosine + Orthophosphate <=> Guanine + 2-Deoxy-D-ribose 1-phosphate (R01969, EC 2.4.2.1). Catalysed by purine-nucleoside phosphorylase: 124435814.
  GTP => GDP. GTP + H2O <=> GDP + Orthophosphate (R00335, EC 3.6.1.5). Catalysed by apyrase: 124444543.
  GTP => GMP. GTP + H2O <=> GMP + Diphosphate (R00426, EC 3.6.1.9). Catalysed by ectonucleotide pyrophosphatase/phosphodiesterase family member 1/3: 124439606.
  Guanosine 3',5'-bis(diphosphate) <=> GDP. Guanosine 3',5'-bis(diphosphate) + H2O <=> GDP + Diphosphate (R00336, EC 3.1.7.2). Catalysed by guanosine-3',5'-bis(diphosphate) 3'-pyrophosphohydrolase: 124444290, 124444292.
  GTP => 3',5'-Cyclic GMP. GTP <=> 3',5'-Cyclic GMP + Diphosphate (R00434, EC 4.6.1.1, 4.6.1.2). Catalysed by guanylate cyclase, other: 124447897; adenylate cyclase 3: 124433348; adenylate cyclase 6: 124439835; adenylate cyclase 9: 124445488; guanylate cyclase soluble subunit alpha: 124446905; guanylate cyclase soluble subunit beta: 124445791.
  3',5'-Cyclic GMP => GMP. 3',5'-Cyclic GMP + H2O <=> GMP (R01234, EC 3.1.4.17, 3.1.4.35). Catalysed by dual 3',5'-cyclic-AMP and -GMP phosphodiesterase 11: 124445887, 124439677; calcium/calmodulin-dependent 3',5'-cyclic nucleotide phosphodiesterase: 124453184; cGMP-dependent 3',5'-cyclic phosphodiesterase: 124447188; cAMP and cAMP-inhibited cGMP 3',5'-cyclic phosphodiesterase 10: 124441920, 124453137; cGMP-inhibited 3',5'-cyclic phosphodiesterase A: 124438326.
  P1,P3-Bis(5'-adenosyl) triphosphate => ADP. P1,P3-Bis(5'-adenosyl) triphosphate + H2O <=> ADP + AMP (R00187, EC 3.6.1.29). Catalysed by bis(5'-adenosyl)-triphosphatase: 124435295; ectonucleotide pyrophosphatase/phosphodiesterase family member 4: 124453012.
  ITP => IDP. ITP + H2O <=> IDP + Orthophosphate (R00719, EC 3.6.1.5). Catalysed by apyrase: 124444543.
  IDP <=> ITP. ATP + IDP <=> ADP + ITP (R00722, EC 2.7.4.6). Catalysed by nucleoside-diphosphate kinase: 124445866, 124437122, 124446675, 124447386, 124450892, 124451598, 124451599; adenylate/nucleoside-diphosphate kinase: 124442482.
  ITP => IMP. ITP + H2O <=> IMP + Diphosphate (R00720, EC 3.6.1.66). Catalysed by XTP/dITP diphosphohydrolase: 124439141.
  IDP => IMP. IDP + H2O <=> IMP + Orthophosphate (R00961, EC 3.6.1.5, 3.6.1.6, 3.6.1.64). Catalysed by apyrase: 124444543; ectonucleoside triphosphate diphosphohydrolase 5/6: 124452774; soluble calcium-activated nucleotidase 1: 124448475; ectonucleoside triphosphate diphosphohydrolase 4: 124444705; U8 snoRNA-decapping enzyme: 124447167.
  ADP-ribose => D-Ribose 5-phosphate. ADP-ribose + H2O <=> AMP + D-Ribose 5-phosphate (R01054, EC 3.6.1.13). Catalysed by ADP-ribose diphosphatase: 124434403.
  alpha-D-Ribose 1-phosphate <=> D-Ribose 5-phosphate (R01057, EC 5.4.2.2, 5.4.2.7). Catalysed by phosphoglucomutase: 124440094; phosphoglucomutase / phosphopentomutase: 124445386.
  XTP => Xanthosine 5'-phosphate. XTP + H2O <=> Xanthosine 5'-phosphate + Diphosphate (R02720, EC 3.6.1.66). Catalysed by XTP/dITP diphosphohydrolase: 124439141.
  dIDP <=> dITP. ATP + dIDP <=> ADP + dITP (R03530, EC 2.7.4.6). Catalysed by nucleoside-diphosphate kinase: 124445866, 124437122, 124446675, 124447386, 124450892, 124451598, 124451599; adenylate/nucleoside-diphosphate kinase: 124442482.
  dITP => 2'-Deoxyinosine 5'-phosphate. dITP + H2O <=> 2'-Deoxyinosine 5'-phosphate + Diphosphate (R03531, EC 3.6.1.66). Catalysed by XTP/dITP diphosphohydrolase: 124439141.
  dIDP => 2'-Deoxyinosine 5'-phosphate. dIDP + H2O <=> 2'-Deoxyinosine 5'-phosphate + Orthophosphate (R10235, EC 3.6.1.64). Catalysed by U8 snoRNA-decapping enzyme: 124447167.
  Sulfate => Adenylyl sulfate. ATP + Sulfate <=> Diphosphate + Adenylyl sulfate (R00529, EC 2.7.7.4). Catalysed by 3'-phosphoadenosine 5'-phosphosulfate synthase: 124452721.
  Adenylyl sulfate => 3'-Phosphoadenylyl sulfate. ATP + Adenylyl sulfate <=> ADP + 3'-Phosphoadenylyl sulfate (R00509, EC 2.7.1.25). Catalysed by 3'-phosphoadenosine 5'-phosphosulfate synthase: 124452721.

Compounds on the reference map, across all species:
ATP; ADP; CO2; Ammonia; AMP; GDP; Glycine; DNA; GTP; RNA; Glyoxylate; 3'-Phosphoadenylyl sulfate; Adenosine 3',5'-bisphosphate; Sulfate; L-Glutamine; ITP; Urea; IDP; D-Ribose 5-phosphate; 5-Phospho-alpha-D-ribose 1-diphosphate; IMP; dATP; GMP; Adenine; Carbamoyl phosphate; dADP; Oxalate; Adenosine; Adenylyl sulfate; Guanine; Hypoxanthine; dGTP; HCO3-; Inosine; ADP-ribose; Deoxyguanosine; dAMP; dGDP; dGMP; Urate; Xanthine; Guanosine; Allantoate; Deoxyadenosine; 3',5'-Cyclic AMP; (S)-Ureidoglycolate; alpha-D-Ribose 1-phosphate; Xanthosine 5'-phosphate; XTP; Oxalureate; 3',5'-Cyclic GMP; Guanosine 3',5'-bis(diphosphate); P1,P4-Bis(5'-adenosyl)tetraphosphate; P1,P4-Bis(5'-guanosyl) tetraphosphate; dIDP; dITP; 3'-AMP; Oxamate; Xanthosine; (S)-Ureidoglycine; (R)(-)-Allantoin; (S)-Allantoin; 2',3'-Cyclic AMP; N-Formiminoglycine; 5-Phosphoribosylamine; Aminoimidazole ribotide; Adenosine tetraphosphate; Inosine 5'-tetraphosphate; N6-(1,2-Dicarboxyethyl)-AMP; 5'-Phosphoribosylglycinamide; 5-Amino-4-imidazolecarboxyamide; 5'-Phosphoribosyl-N-formylglycinamide; P1,P4-Bis(5'-xanthosyl) tetraphosphate; Guanosine 3'-diphosphate 5'-triphosphate; 2-(Formamido)-N1-(5'-phosphoribosyl)acetamidine; 1-(5'-Phosphoribosyl)-5-amino-4-imidazolecarboxamide; 1-(5'-Phosphoribosyl)-5-formamido-4-imidazolecarboxamide; 1-(5-Phospho-D-ribosyl)-5-amino-4-imidazolecarboxylate; 1-(5'-Phosphoribosyl)-5-amino-4-(N-succinocarboxamide)-imidazole; 5-Aminoimidazole; Deoxyinosine; Urate-3-ribonucleoside; 5-Ureido-4-imidazole carboxylate; 5-Amino-4-imidazole carboxylate; Acetyl adenylate; Guanosine 3'-phosphate; 2',3'-Cyclic GMP; Imidazolone; 2'-Deoxyinosine 5'-phosphate; P1,P3-Bis(5'-adenosyl) triphosphate; 5'-Benzoylphosphoadenosine; 5'-Butyrylphosphoinosine; 5-Hydroxyisourate; 5-Hydroxy-2-oxo-4-ureido-2,5-dihydro-1H-imidazole-5-carboxylate; 5-Carboxyamino-1-(5-phospho-D-ribosyl)imidazole; N6-Succino-2-amino-2'-deoxyadenylate; dZMP; dZDP; dZTP; 8-Hydroxyadenine; 2,8-Dihydroxyadenine

The pathway described above: Purine metabolism - Xenia sp. Carnegie-2017 (soft corals)
KEGG pathway xen00230
Class: Metabolism > Nucleotide metabolism

Modules complete in this genome:
  De novo purine biosynthesis, PRPP + glutamine => IMP (M00048)
  Adenine ribonucleotide biosynthesis, IMP => ADP,ATP (M00049)
  Guanine ribonucleotide biosynthesis, IMP => GDP,GTP (M00050)
  Deoxyribonucleotide biosynthesis, ADP/GDP/CDP/UDP => dATP/dGTP/dCTP/dUTP (M00053)
  PRPP biosynthesis, ribose-5P => PRPP (M00005)
  Adenine ribonucleotide degradation, AMP => Urate (M00958)

Related pathways:
  Pentose phosphate pathway; Arginine biosynthesis; Alanine, aspartate and glutamate metabolism; Glycine, serine and threonine metabolism; Histidine metabolism; Glyoxylate and dicarboxylate metabolism; Thiamine metabolism; Riboflavin metabolism; Folate biosynthesis
